FMN biosynthesis in Acetomicrobium mobile DSM 13181

Class: Cofactor biosynthesis. Proteins placed by automatic annotation (unreviewed entries).

Sub-pathway: FMN from riboflavin (ATP route)
Step 1 of 1: riboflavin kinase (EC 2.7.1.26); FAD synthase (EC 2.7.7.2). Genes: Anamo_0940 (I4BWA9)
  riboflavin + ATP = FMN + ADP + H(+) [RHEA:14357]
  FMN + ATP + H(+) = FAD + diphosphate [RHEA:17237]
